L-tryptophan biosynthesis in Helicobacter muridarum

Class: Amino-acid biosynthesis. Proteins placed by automatic annotation (unreviewed entries).

Sub-pathway: L-tryptophan from chorismate
Step 2 of 5: anthranilate phosphoribosyltransferase (EC 2.4.2.18). Genes: trpD (NCTC12714_00657, A0A099TZX1)
  N-(5-phospho-beta-D-ribosyl)anthranilate + diphosphate = 5-phospho-alpha-D-ribose 1-diphosphate + anthranilate [RHEA:11768]
Step 4 of 5: indole-3-glycerol-phosphate synthase (EC 4.1.1.48); phosphoribosylanthranilate isomerase (EC 5.3.1.24). Genes: trpC (NCTC12714_00379, A0A377PVE8)
  1-(2-carboxyphenylamino)-1-deoxy-D-ribulose 5-phosphate + H(+) = (1S,2R)-1-C-(indol-3-yl)glycerol 3-phosphate + CO2 + H2O [RHEA:23476]
  N-(5-phospho-beta-D-ribosyl)anthranilate = 1-(2-carboxyphenylamino)-1-deoxy-D-ribulose 5-phosphate [RHEA:21540]
Step 5 of 5: tryptophan synthase (EC 4.2.1.20). Genes: trpB (NCTC12714_00749, A0A377PTY5), trpA (NCTC12714_00870, A0A377PUC0)
  (1S,2R)-1-C-(indol-3-yl)glycerol 3-phosphate + L-serine = D-glyceraldehyde 3-phosphate + L-tryptophan + H2O [RHEA:10532]
